(S)-allantoin degradation in Caballeronia temeraria

Class: Nitrogen metabolism. Proteins placed by automatic annotation (unreviewed entries).

Sub-pathway: (S)-ureidoglycolate from allantoate (aminidohydrolase route)
Step 1 of 1: allantoicase (EC 3.5.3.4). Genes: alc (AWB76_02600, A0A158ALP0), alc (AWB76_06188, A0A158CYT7)
  allantoate + H2O = (S)-ureidoglycolate + urea [RHEA:11016]

Not placed at a step:
Member: ureidoglycolate lyase (EC 4.3.2.3). Genes: allA (AWB76_02599, A0A158ALD7), allA (AWB76_06189, A0A158D110)
  (S)-ureidoglycolate = urea + glyoxylate [RHEA:11304]
